Urea degradation in Trema andersonii

Class: Nitrogen metabolism. Proteins placed by automatic annotation (unreviewed entries).

Sub-pathway: CO(2) and NH(3) from urea (urease route)
Step 1 of 1: urease (EC 3.5.1.5). Genes: PanWU01x14_208570 (A0A2P5BUK5)
  urea + 2 H2O + H(+) = hydrogencarbonate + 2 NH4(+) [RHEA:20557]
